Organism: Rattus norvegicus (translated from human by orthology)

Regulation collected from pathway and interaction resources:
1. A6J4J4 acts on [this gene product] [SPIKE; PMID 17525332]
2. Ulk2 acts on [this gene product] [HPRD, PhosphoPoint, SPIKE; PMID 16169070]
3. Signalling regulators without a cited paper, each activates [this gene product]: Akt1, Pak4 [PhosphoNetworks, Wang]
4. Foxp3 regulates transcription of [this gene product] [HTRIdb; PMID 20554955]
5. Binding partners, no direction known: A0A8I5Y4N3 [HPRD, SPIKE; PMID 16169070]; A0A8I5ZU60 [HPRD, SPIKE; PMID 16169070]; A6HML6 [HPRD, SPIKE; PMID 16169070]; A6HQV8 [HPRD, SPIKE; PMID 16169070]; Appbp2 [HuRI, IntAct; PMID 25416956, 32296183]; Atf7ip [HPRD, SPIKE; PMID 15231748]; Atrx [HPRD, SPIKE; PMID 16169070]; Cadps [HPRD, SPIKE; PMID 16169070]; Cdk5rap2 [HPRD, SPIKE; PMID 16169070]; Cep126 [HPRD, Lit-BM-17, SPIKE; PMID 15383276, 16169070, 17145710]; Chd3 [HPRD, SPIKE; PMID 16169070]; Fxr1 [HPRD, SPIKE; PMID 16169070]; Gadd45g [HPRD, Lit-BM-17, SPIKE; PMID 15383276, 21900206, 16713569]; Ikbkg [InnateDB, Lit-BM-17; PMID 20098747]; Klhl20 [HPRD, SPIKE; PMID 16169070]; Lpl [HPRD, SPIKE; PMID 16169070]; Man2a2 [HPRD, SPIKE; PMID 16169070]; Map1lc3b [HINT, HPRD, IntAct, Lit-BM-17, SPIKE; PMID 20562859, 16169070, 21900206]; Map1lc3b2 [HINT, HPRD, IntAct, Lit-BM-17, SPIKE; PMID 20562859, 16169070, 21900206]; Nap1l5 [HPRD, SPIKE; PMID 16169070]; Nasp [HPRD, SPIKE; PMID 16169070]; Nfya [HuRI, IntAct; PMID 25416956, 31515488]; Nkap [HPRD, Lit-BM-17; PMID 16169070, 26186194]; Nsf [HPRD, SPIKE; PMID 16169070]; Nutf2 [HPRD, SPIKE; PMID 16169070]; Ofd1 [HPRD, SPIKE; PMID 16169070]; Pea15 [HPRD, SPIKE; PMID 16169070]; Ptcd3 [HPRD, SPIKE; PMID 16169070, 17145710]; Ptn [HPRD, SPIKE; PMID 16169070, 16713569]; Rnps1 [HINT, IntAct, SPIKE; PMID 17353931, 33961781, 17145710]
6. Binding partners, no direction known: Sat1 [HPRD, SPIKE; PMID 16169070]; Srpk1 [HINT, InnateDB, IntAct; PMID 23602568, 32707033, 33961781]; Srpk2 [HINT, InnateDB, IntAct; PMID 23602568, 32707033, 33961781, 34133714]; Srrm4 [HINT, HuRI; PMID 34133714]; Srsf6 [HuRI, IntAct; PMID 25416956, 31515488, 32296183]; Srsf7 [HuRI, IntAct; PMID 25416956, 31515488, 32296183]; Svil [HPRD, SPIKE; PMID 16169070]; Syne3 [HPRD, SPIKE; PMID 16169070]; Unc119 [HPRD, SPIKE; PMID 16169070]; Ywhag [DOMINO, HINT, HPRD, IntAct, SPIKE; PMID 15324660, 17353931, 29100370, 17145710]; Zrsr2 [HINT, HuRI; PMID 34133714]

Target: Luc7l2
Identifier: A0A8J8XLZ3